One subsystem of EMBL GEMs Actinomycetospora chiangmaiensis DSM 45062, a genome-scale metabolic model of Actinomycetospora chiangmaiensis DSM 45062: 7 reactions and 6 genes.
The model file names no subsystems; reactions are grouped by the subsystem or pathway that their identifiers have in BiGG, VMH, KEGG or MetaCyc, so a group may be only a fragment of its pathway.

1. Acyl Carrier Protein Synthase, EC 3.6.1.-
   CoA + H2O => 2 H+ + Pantetheine 4'-phosphate + Adenosine 3',5'-bisphosphate  (cytosol)
   Genes: WP_084681542.1

2. Hydroxymethylpyrimidine kinase (CTP)
   4-Amino-5-hydroxymethyl-2-methylpyrimidine + CTP => 4-Amino-2-methyl-5-phosphomethylpyrimidine + CDP + H+  (cytosol)
   Genes: WP_018332392.1

3. Hydroxymethylpyrimidine kinase (UTP)
   4-Amino-5-hydroxymethyl-2-methylpyrimidine + UTP => 4-Amino-2-methyl-5-phosphomethylpyrimidine + H+ + UDP  (cytosol)
   Genes: WP_018332392.1

4. Hydroxymethylpyrimidine kinase (GTP)
   4-Amino-5-hydroxymethyl-2-methylpyrimidine + GTP => 4-Amino-2-methyl-5-phosphomethylpyrimidine + GDP + H+  (cytosol)
   Genes: WP_018332392.1

5. 2C-methyl-D-erythritol 2,4 cyclodiphosphate dehydratase
   2-C-methyl-D-erythritol 2,4-cyclodiphosphate + H+ + Ferredoxin (reduced form 4:2) => 1-hydroxy-2-methyl-2-(E)-butenyl 4-diphosphate + H2O + Ferredoxin (oxidized form 4:2)  (cytosol)
   Genes: WP_018334798.1

6. 5,10-methylenetetrahydrofolate reductase (FADH2), EC 1.7.99.5
   FADH2 + H+ + 5,10-Methylenetetrahydrofolate => 5-Methyltetrahydrofolate + FAD  (cytosol)
   Genes: WP_018333049.1 or WP_018334418.1

7. Phosphopantothenate-cysteine ligase, EC 6.3.2.5
   D-4'-Phosphopantothenate + CTP + L-Cysteine => N-((R)-4-Phosphopantothenoyl)-L-cysteine + CDP + H+ + Phosphate  (cytosol)
   Genes: WP_018333650.1

Genes: WP_084681542.1, WP_018332392.1, WP_018334798.1, WP_018333049.1, WP_018334418.1, WP_018333650.1

Subsystem: Vitamins and Cofactor Biosynthesis